Organism: Amphilophus citrinellus. Proteins placed by automatic annotation (unreviewed entries).

Member: cytochrome-c oxidase (EC 7.1.1.9). Genes: COI (F1D6I2)
  4 Fe(II)-[cytochrome c] + O2 + 8 H(+)(in) = 4 Fe(III)-[cytochrome c] + 2 H2O + 4 H(+)(out) [RHEA:11436]
Other members. Genes: ENSACIG00000002558.1 (A0A3Q0QYL8), ENSACIG00000005112.1 (A0A3Q0R7M8), ENSACIG00000006936.1 (A0A3Q0R9S3), ENSACIG00000006688.1 (A0A3Q0RIK0), ENSACIG00000012092.1 (A0A3Q0RYB1), ENSACIG00000010372.1 (A0A3Q0RYE0), ENSACIG00000017968.1 (A0A3Q0SDW0), ENSACIG00000017412.1 (A0A3Q0SH94), ENSACIG00000017589.1 (A0A3Q0SID7), ENSACIG00000018927.1 (A0A3Q0SN95), ENSACIG00000018713.1 (A0A3Q0SVM9), ENSACIG00000023827.1 (A0A3Q0T3U8)

Pathway: oxidative phosphorylation (energy metabolism) in Amphilophus citrinellus.
